Inflammatory bowel disease - Tupaia chinensis (Chinese tree shrew)
KEGG pathway tup05321
Organism: Tupaia chinensis (Chinese tree shrew) (Eukaryotes > Animals > Mammals > Scandentia)
Derived from the reference map by orthology, which does not show that the pathway is active here.
Class: Human Diseases > Immune disease

Interactions and regulation (reference wiring, genes placed by orthology):
* Key: -> activation, -| inhibition, => induced expression, =| repressed expression, --- binding, -+- dissociation, ..> indirect effect, -/- lost interaction, ... state change.
* TLR5 -> NFKB1/RELA
* NFKB1/RELA => TNF
* TLR2 -> NFKB1/RELA
* TLR4 -> NFKB1/RELA
* IFNG -> IFNGR1/IFNGR2
* IFNGR1/IFNGR2 -> STAT1
* STAT1 => TBX21
* TBX21 -| IL4; IL5 (expression)
* TBX21 => IL12RB2
* IL12RB2 -> STAT4
* IL12RB2 => IL18R1/IL18RAP (indirect effect)
* STAT4 => IL2
* IL18R1/IL18RAP -> JUN; NFKB1/RELA (indirect effect)
* JUN => IFNG
* NFKB1/RELA => IFNG
* IL18 -> IL18R1/IL18RAP
* NFKB1/RELA => IL12A/IL12B
* IL12A/IL12B -> IL12RB2; IL12RB1
* IL12RB1 -> STAT4
* IL12RB1 => IL18R1/IL18RAP (indirect effect)
* 102467860 [MHC2] group (102467860 [MHC2], 102469865 [MHC2], 102470813 [MHC2], 102471268 [MHC2], 102472115 [MHC2], 102472997 [MHC2], 102477711 [MHC2], Tube-DRB, 102480238 [MHC2], 102480676 [MHC2], 102482073 [MHC2], 102482486 [MHC2], 102485720 [MHC2], 102486164 [MHC2], 102486572 [MHC2], 102493443 [MHC2], 102493748 [MHC2], 102495272 [MHC2], 102496148 [MHC2], 102498495 [MHC2], 102501696 [MHC2], 102503204 [MHC2]) -> 102468690 [TRAV] group (102468690 [TRAV], 102478258 [TRAV], 102498024 [TRAV], 102481630 [TRBV], 102483735 [TRBV], 102485402 [TRBV], 102486266 [TRBV])
* TGFB1/TGFB2/TGFB3 -> SMAD2/SMAD3 (indirect effect)
* IL6 group (IL6, 102490996 [IL6], 106733357 [IL6], 106733358 [IL6], 106733575 [IL6], 106733746 [IL6], 106734037 [IL6], 106734038 [IL6], 106734039 [IL6]) -> STAT3 (indirect effect)
* STAT3 => IL21
* IL21 -> IL21R
* IL21R -> STAT3
* STAT3 -> IL23R (indirect effect)
* IL23R -> STAT3
* STAT3 => RORC; RORA
* RORA => IL17A/IL17F; IL22
* RORC => IL17A/IL17F; IL22
* FOXP3 -| RORC
* IL23A -> IL23R; IL12RB1
* IL12RB1 -> STAT3
* IL4 -> IL4R; IL2RG
* IL2RG -> STAT6
* STAT6 => GATA3; IL10
* GATA3 => IL4 (indirect effect)
* GATA3 => IL5; IL13
* GATA3 -| IFNG (indirect effect)
* IL4R -> STAT6
* NFATC1 => IL4
* TGFB1/TGFB2/TGFB3 -> FOXP3 (indirect effect)

Genes:
* NFKB1 (102487413): nuclear factor kappa B subunit 1 [K02580]
* TNF (102497973): tumor necrosis factor [K03156]
* IL1A (102475560): interleukin 1 alpha [K04383]
* NFATC1 (102481120): nuclear factor of activated T-cells 1 [K04446]
* JUN (102496870): Jun proto-oncogene, AP-1 transcription factor subunit [K04448]
* SMAD2 (102499541): SMAD family member 2 [K04500]
* IL1B (102475138): interleukin 1 beta [K04519]
* IFNG (102470542): interferon gamma [K04687]
* STAT3 (102492738): signal transducer and activator of transcription 3 [K04692]
* RELA (102490451): RELA proto-oncogene, NF-kB subunit [K04735]
* IL12RB1 (102470262): interleukin 12 receptor subunit beta 1 [K05063]
* IL12RB2 (102494666): interleukin 12 receptor subunit beta 2 [K05064]
* IL23R (102494268): interleukin 23 receptor [K05065]
* IL2RG (102476004): interleukin 2 receptor subunit gamma [K05070]
* IL4R (102469844): interleukin 4 receptor [K05071]
* IL21R (102469112): interleukin 21 receptor [K05075]
* IFNGR1 (102475588): interferon gamma receptor 1 [K05132]
* IFNGR2 (102481577): interferon gamma receptor 2 [K05133]
* IL18R1 (102478593): interleukin 18 receptor 1 [K05173]
* IL18RAP (102479021): interleukin 18 receptor accessory protein [K05174]
* 102490996: interleukin 6 [K05405]
* IL6 (102496137): interleukin-6 [K05405]
* 106733357: interleukin 6 [K05405]
* 106733358: interleukin 6 [K05405]
* 106733575: interleukin 6 [K05405]
* 106733746: interleukin 6 [K05405]
* 106734037: interleukin 6 [K05405]
* 106734038: interleukin 6 [K05405]
* 106734039: interleukin 6 [K05405]
* IL12A (102493627): interleukin 12A [K05406]
* IL12B (102499876): interleukin 12B [K05425]
* IL23A (102477558): interleukin 23 subunit alpha [K05426]
* IL5 (102495993): interleukin 5 [K05428]
* IL2 (102478615): interleukin 2 [K05429]
* IL4 (102483778): interleukin 4 [K05430]
* IL21 (102478178): interleukin 21 [K05434]
* IL13 (102484173): interleukin 13 [K05435]
* IL10 (102484682): interleukin 10 [K05443]
* IL22 (102470953): interleukin 22 [K05445]
* IL18 (102488248): interleukin 18 [K05482]
* IL17A (102494255): interleukin 17A [K05489]
* IL17F (102493841): interleukin 17F [K05494]
* 102467860: MHC class II antigen [K06752]
* 102469865: MHC class II antigen [K06752]
* 102470813: MHC class II antigen [K06752]
* 102471268: MHC class II antigen [K06752]
* 102472115: MHC class II antigen [K06752]
* 102472997: MHC class II antigen [K06752]
* 102477711: MHC class II antigen [K06752]
* Tube-DRB (102479840): H-2 class II histocompatibility antigen, E-S beta chain-like [K06752]
* 102480238: MHC class II antigen [K06752]
* 102480676: MHC class II antigen [K06752]
* 102482073: MHC class II antigen [K06752]
* 102482486: MHC class II antigen [K06752]
* 102485720: MHC class II antigen [K06752]
* 102486164: MHC class II antigen [K06752]
* 102486572: MHC class II antigen [K06752]
* 102493443: MHC class II antigen [K06752]
* 102493748: MHC class II antigen [K06752]
* 102495272: MHC class II antigen [K06752]
* 102496148: MHC class II antigen [K06752]
* 102498495: MHC class II antigen [K06752]
* 102501696: MHC class II antigen [K06752]
* 102503204: MHC class II antigen [K06752]
* RORA (102490950): RAR related orphan receptor A [K08532]
* RORC (102483789): RAR related orphan receptor C [K08534]
* TLR2 (102482498): toll like receptor 2 [K10159]
* TLR4 (102501464): toll like receptor 4 [K10160]
* FOXP3 (102482059): forkhead box P3 [K10163]
* NOD2 (102497846): nucleotide binding oligomerization domain containing 2 [K10165]
* 102500527: nucleotide-binding oligomerization domain-containing protein 2 [K10165]
* TBX21 (102503088): T-box 21 [K10166]
* TLR5 (102478354): toll like receptor 5 [K10168]
* 102468690: T cell receptor alpha chain V region [K10784]
* 102478258: T cell receptor alpha chain V region [K10784]
* 102498024: T cell receptor alpha chain V region [K10784]
* 102481630: T-cell receptor beta chain V region [K10785]
* 102483735: T-cell receptor beta chain V region [K10785]
* 102485402: T-cell receptor beta chain V region [K10785]
* 102486266: T-cell receptor beta chain V region [K10785]
* STAT1 (102476590): signal transducer and activator of transcription 1 [K11220]
* STAT4 (102475477): signal transducer and activator of transcription 4 [K11222]
* STAT6 (102485633): signal transducer and activator of transcription 6 [K11225]
* TGFB1 (102488524): transforming growth factor beta 1 [K13375]
* TGFB2 (102500482): transforming growth factor beta 2 [K13376]
* TGFB3 (102497029): transforming growth factor beta 3 [K13377]
* GATA3 (102492135): GATA binding protein 3 [K17895]
* SMAD3 (102473158): SMAD family member 3 [K23605]
